MapMan bin: Cell cycle organisation > mitosis and meiosis > meiotic recombination > meiotic initiation > transcription factor (MMD1/DUET)
Species: Aquilegia oxysepala
Database: MapMan bin assignment (PLAZA 5.0)
Identifier: 13.3.5.1.3
Parent bin: Cell cycle organisation > mitosis and meiosis > meiotic recombination > meiotic initiation

Genes assigned to this bin (1):
- Aqoxy2G00632
